S-adenosyl-L-methionine biosynthesis in Flavobacterium psychrolimnae

Class: Amino-acid biosynthesis. Proteins placed by automatic annotation (unreviewed entries).

Sub-pathway: S-adenosyl-L-methionine from L-methionine
Step 1 of 1: methionine adenosyltransferase (EC 2.5.1.6). Genes: metK (DR980_15275, A0A366AYX9)
  L-methionine + ATP + H2O = S-adenosyl-L-methionine + phosphate + diphosphate [RHEA:21080]
